Organism: Novacetimonas cocois. Proteins placed by automatic annotation (unreviewed entries).

Sub-pathway: protoheme from protoporphyrin-IX
Step 1 of 1: protoporphyrin ferrochelatase (EC 4.98.1.1); coproporphyrin ferrochelatase (EC 4.99.1.9). Genes: hemH (NJLHNGOC_10385, A0A365YW66)
  heme b + 2 H(+) = protoporphyrin IX + Fe(2+) [RHEA:22584]
  Fe-coproporphyrin III + 2 H(+) = coproporphyrin III + Fe(2+) [RHEA:49572]

Pathway: protoheme biosynthesis (porphyrin-containing compound metabolism) in Novacetimonas cocois.
